MapMan bin: Cell wall organisation > cellulose > cellulose synthase complex (CSC) > CSC components > class-A endo-1,4-beta-glucanase (KOR)
Species: Oryza sativa Kitaake
Database: MapMan bin assignment (PLAZA 5.0)
Identifier: 21.1.1.1.2
Parent bin: Cell wall organisation > cellulose > cellulose synthase complex (CSC) > CSC components

Genes assigned to this bin (3):
- OsKitaake03g329900
- OsKitaake03g165100
- OsKitaake04g183900
